A KEGG organism pathway
Organism: Neisseria sicca (Prokaryotes > Bacteria > Betaproteobacteria > Neisseria)
Projected from a reference pathway through KEGG orthologs, so not all of it need apply to this organism.

Interactions and regulation (reference wiring, genes placed by orthology):
* ptsP activates J7445_10785 [ptsH] by phosphorylation.
* J7445_10785 [ptsH] activates J7445_10790 [manXa] by phosphorylation.
* J7445_10790 [manXa] is linked to D-Mannose 6-phosphate (relation type not given).
* D-Mannose is linked to J7445_10790 [manXa] (relation type not given).
* Nitrogen is linked to ptsN (relation type not given).

Genes:
* J7445_10785: HPr family phosphocarrier protein [K02784]
* J7445_10790: PTS sugar transporter subunit IIA [K02793; EC 2.7.1.191]
* ptsN (J7445_02215): PTS IIA-like nitrogen regulatory protein PtsN [K02806; EC 2.7.1.-]
* ptsP (J7445_10780): phosphoenolpyruvate--protein phosphotransferase [K08483; EC 2.7.3.9]

This pathway is Phosphotransferase system (PTS) - Neisseria sicca.
KEGG pathway nsc02060
Class: Environmental Information Processing > Membrane transport
